A pathway in Gallus gallus.

Steps of the pathway (the order is not curated; it follows the arrows of the diagram):
1. 1,2-diacyl-sn-glycero-3-phospho-(1'-myo-inositol) (PI) is converted to PIP[4'] (catalysed by (PI4KA, PI4K2B, PI4K2A, PI4KB); Rhea 19878; EC:2.7.1.67)
2. 1,2-diacyl-sn-glycero-3-phospho-(1'-myo-inositol) (PI) is converted to PIP[3'] (catalysed by (PIK3CB, PIK3C2A, PIK3C2G, PIK3C2B); Rhea 12710; EC:2.7.1.137)
3. PIP[4'] is converted to 1,2-diacyl-sn-glycero-3-phospho-(1'-myo-inositol) (PI) (catalysed by SACM1L; Rhea 55653)
4. PIP[4'] is converted to PIP2[4',5'] (catalysed by (PIP5K1B, PIP5K1C, PIP5K1A); Rhea 14426; EC:2.7.1.68)
5. PIP2[4',5'] is converted to PIP[4'] (catalysed by (FIG4, OCRL, INPP5E, INPP5K, INPP5D); Rhea 22765; EC:3.1.3.36)
6. PIP2[4',5'] is converted to PIP[5'] (catalysed by (TMEM55A, PIP4P1); Rhea 25674; EC:3.1.3.78)
7. PIP2[4',5'] is converted to DG (catalysed by (PLCB1, PLCB3, PLCE1, PLCG1, PLCB4, PLCD4, PLCB2, PLCG2, PLCD3, PLCD1); Rhea 33180; EC:3.1.4.11)
8. PIP2[4',5'] is converted to PIP3[3',4',5'] (catalysed by (IPMK, PIK3CG, PIK3CA, PIK3CB, PIK3CD); Rhea 21293; EC:2.7.1.153)
9. PIP[5'] is converted to PIP2[4',5'] (catalysed by (PIP4K2C, PIP4K2B, PIP4K2A); Rhea 12281; EC:2.7.1.149)
10. PIP3[3',4',5'] is converted to PIP2[4',5'] (catalysed by (TPTE2, PTEN); Rhea 25018; EC:3.1.3.67)
11. PIP3[3',4',5'] is converted to PIP2[3'4'] (catalysed by (INPP5K, INPP5D, FIG4, OCRL, INPP5E); Rhea 25529; EC:3.1.3.86)
12. PIP2[3'4'] is converted to PIP[4'] (catalysed by PTEN)
13. PIP2[3'4'] is converted to PIP[3'] (catalysed by (INPP4B, INPP4A); Rhea 17194; EC:3.1.3.66)
14. PIP[3'] is converted to 1,2-diacyl-sn-glycero-3-phospho-(1'-myo-inositol) (PI) (catalysed by SACM1L; Rhea 12317; EC:3.1.3.64)
15. PIP[3'] is converted to PIP2[3',5'] (catalysed by PIKFYVE; Rhea 13610; EC:2.7.1.150)
16. PIP2[3',5'] is converted to PIP[3'] (catalysed by (FIG4, INPP5E); Rhea 32956)
17. PIP2[3',5'] is converted to PIP[5'] (catalysed by (MTM1, MTMR1, MTMR6, MTMR8, MTMR2); Rhea 39020; EC:3.1.3.95)

Gene products (45): PLCB1, TPTE2, INPP5K, PI4KA, INPP4B, MTM1, MTMR1, PIP5K1B, MTMR6, PLCE1, PLCG1, PIK3CB, PIP4K2C, INPP5D, PI4K2B, MTMR8, PIK3C2A, PLCB4, PLCD4, TMEM55A, PIKFYVE, PIP4P1, PLCB2, PLCG2, PIK3C2G, MTMR2, PLCD3, PIP4K2B, PIK3C2B, IPMK, PIP4K2A, SACM1L, PI4K2A, PLCD1, INPP4A, PTEN, PI4KB, FIG4, PIP5K1C, PIP5K1A, PIK3CG, PIK3CA, PIK3CD, OCRL, INPP5E

Small molecules: PIP2[3'4'] (LIPID MAPS LMGP08010006), PIP[5'] (LIPID MAPS LMGP070100B0), DG (LIPID MAPS LMGL02010000), PIP[3'] (LIPID MAPS LMGP07010000), PIP2[3',5'] (LIPID MAPS LMGP08010007), PIP3[3',4',5'] (LIPID MAPS LMGP09010000), 1,2-diacyl-sn-glycero-3-phospho-(1'-myo-inositol) (PI) (LIPID MAPS LMGP06010000), PIP2[4',5'] (LIPID MAPS LMGP08010005), PIP[4'] (LIPID MAPS LMGP070100A0)

Pathway name: Phosphatidyl inositol phosphate pathway
Gallus gallus pathway, WikiPathways WP5411
This pathway was inferred from Homo sapiens pathway WP5411.gpml (WP5411_r139856) with a 94.0% conversion rate.
Classified as: phosphatidylcholine metabolic pathway; phosphoinositide metabolic pathway; glycerophospholipid metabolic pathway

Phosphatidyl inositol pathway- synthesis and degradation of PI and PI-phospatephospholipids

Literature for components:
- 1,2-diacyl-sn-glycero-3-phospho-(1'-myo-inositol) (PI): PMID 2988417, 2163656, 2143679, 1362247
- PIP2[4',5']: PMID 22981911, 22374091, 20559679, 20178759, 19324408, 17928411, 17412762, 15922587, 11740936, 10358924
References:
- Graham TR et al. (2011) Coordination of Golgi functions by phosphatidylinositol 4-kinases. Trends Cell Biol. PMID 21282087
- Delage E et al. (2013) Signal transduction pathways involving phosphatidylinositol 4-phosphate and phosphatidylinositol 4,5-bisphosphate: convergences and divergences among eukaryotic kingdoms. Prog Lipid Res. PMID 22981911
- Huang CL (2007) Complex roles of PIP2 in the regulation of ion channels and transporters. Am J Physiol Renal Physiol. PMID 17928411
- Takenawa T et al. (1999) Regulation of phosphatidylinositol 4,5-bisphosphate levels and its roles in cytoskeletal re-organization and malignant transformation. Chem Phys Lipids. PMID 10358924
- Holmsen H et al. (1992) Glycerophospholipid metabolism: back to the future. Thromb Res. PMID 1329260
- Clayton EL et al. (2013) Phosphatidylinositol 4-kinases and PI4P metabolism in the nervous system: roles in psychiatric and neurological diseases. Mol Neurobiol. PMID 23054682
- Zhang L et al. (2012) Phosphatidylinositol 4, 5 bisphosphate and the actin cytoskeleton. Subcell Biochem. PMID 22374091
- Nakagawa Y et al. (1989) The metabolism of glycerophospholipid and its regulation in monocytes and macrophages. Prog Lipid Res. PMID 2694177
- Gehrmann T et al. (1998) Phosphatidylinositol 4-kinases. Eur J Biochem. PMID 9654085
- Arienti G et al. (1981) Glycerophospholipid metabolism in neuronal and glial cell-enriched fractions. Neurochem Res. PMID 7301041
- Hirasawa K et al. (1985) Phosphatidylinositol turnover in receptor mechanism and signal transduction. Annu Rev Pharmacol Toxicol. PMID 2988417
- Kwiatkowska K (2010) One lipid, multiple functions: how various pools of PI(4,5)P(2) are created in the plasma membrane. Cell Mol Life Sci. PMID 20559679
- Downes CP et al. (1990) Inositol lipids and phosphates. Curr Opin Cell Biol. PMID 2163656
- Balla T (1998) Phosphatidylinositol 4-kinases. Biochim Biophys Acta. PMID 9838049
- Gamper N et al. (2007) Target-specific PIP(2) signalling: how might it work? J Physiol. PMID 17412762
- Large WA et al. (2009) Role of phosphoinositol 4,5-bisphosphate and diacylglycerol in regulating native TRPC channel proteins in vascular smooth muscle. Cell Calcium. PMID 19324408
- Suh BC et al. (2005) Regulation of ion channels by phosphatidylinositol 4,5-bisphosphate. Curr Opin Neurobiol. PMID 15922587
- Rameh LE et al. (1997) A new pathway for synthesis of phosphatidylinositol-4,5-bisphosphate. Nature. PMID 9367159
- Thomas JR et al. (1990) Structure, biosynthesis, and function of glycosylphosphatidylinositols. Biochemistry. PMID 2143679
- Meyers RE et al. (1998) Phosphatidylinositol 4-kinases. Assays and product analysis. Methods Mol Biol. PMID 10427554
- Divecha N (2010) Lipid kinases: charging PtdIns(4,5)P2 synthesis. Curr Biol. PMID 20178759
- Insall RH et al. (2001) PIP3, PIP2, and cell movement--similar messages, different meanings? Dev Cell. PMID 11740936
- Sinha RK et al. (2007) Type II phosphatidylinositol 4-kinase(s) in cell signaling cascades. Indian J Biochem Biophys. PMID 18341203
- Gupta CM et al. (1977) Glycerophospholipid synthesis: improved general method and new analogs containing photoactivable groups. Proc Natl Acad Sci U S A. PMID 270675
- Lamers JM et al. (1992) Occurrence and functions of the phosphatidylinositol cycle in the myocardium. Mol Cell Biochem. PMID 1362247
- Heilmeyer LM Jr et al. (2003) Mammalian phosphatidylinositol 4-kinases. IUBMB Life. PMID 12749687